Organism: Cryobacterium lactosi. Proteins placed by automatic annotation (unreviewed entries).

Sub-pathway: heme O from protoheme
Step 1 of 1: heme o synthase (EC 2.5.1.141). Genes: ctaB (E3T61_02520, A0A4R9C057)
  heme b + (2E,6E)-farnesyl diphosphate + H2O = Fe(II)-heme o + diphosphate [RHEA:28070]

Pathway: heme O biosynthesis (porphyrin-containing compound metabolism) in Cryobacterium lactosi.
